A KEGG organism pathway
Organism: Alteromonas naphthalenivorans (Prokaryotes > Bacteria > other Gammaproteobacteria > Alteromonas)
Derived from the reference map by orthology, which does not show that the pathway is active here.

## Reaction sequence 1
(1) Pyruvate => (S)-2-Acetolactate. (S)-2-Acetolactate + CO2 <=> 2 Pyruvate (R00226, EC 2.2.1.6). Catalysed by acetolactate synthase I/II/III large subunit: ambt_19825, ambt_15930; acetolactate synthase I/III small subunit: ambt_15925.
(2) (S)-2-Acetolactate <=> 3-Hydroxy-3-methyl-2-oxobutanoic acid (R05071, EC 1.1.1.86). Catalysed by ketol-acid reductoisomerase: ambt_21800.
(3) 3-Hydroxy-3-methyl-2-oxobutanoic acid <=> (R)-2,3-Dihydroxy-3-methylbutanoate. (R)-2,3-Dihydroxy-3-methylbutanoate + NADP+ <=> 3-Hydroxy-3-methyl-2-oxobutanoic acid + NADPH + H+ (R04440, EC 1.1.1.86). Catalysed by ketol-acid reductoisomerase: ambt_21800.
* Alternative to steps 2-3: (S)-2-Acetolactate => (R)-2,3-Dihydroxy-3-methylbutanoate. (R)-2,3-Dihydroxy-3-methylbutanoate + NADP+ <=> (S)-2-Acetolactate + NADPH + H+ (R04439, EC 1.1.1.86). Catalysed by ketol-acid reductoisomerase: ambt_21800.
(4) (R)-2,3-Dihydroxy-3-methylbutanoate => 3-Methyl-2-oxobutanoic acid. (R)-2,3-Dihydroxy-3-methylbutanoate <=> 3-Methyl-2-oxobutanoic acid + H2O (R04441, EC 4.2.1.9). Catalysed by dihydroxy-acid dehydratase: ambt_21775.
(5) 3-Methyl-2-oxobutanoic acid => L-Valine. L-Valine + 2-Oxoglutarate <=> 3-Methyl-2-oxobutanoic acid + L-Glutamate (R01214, EC 2.6.1.42). Catalysed by branched-chain amino acid aminotransferase: ambt_21780.
(6) New starting compound: 2-Oxobutanoate => (S)-2-Aceto-2-hydroxybutanoate. Pyruvate + 2-Oxobutanoate <=> (S)-2-Aceto-2-hydroxybutanoate + CO2 (R08648, EC 2.2.1.6). Catalysed by acetolactate synthase I/II/III large subunit: ambt_19825, ambt_15930; acetolactate synthase I/III small subunit: ambt_15925.
(7) (S)-2-Aceto-2-hydroxybutanoate <=> (R)-3-Hydroxy-3-methyl-2-oxopentanoate (R05069, EC 1.1.1.86). Catalysed by ketol-acid reductoisomerase: ambt_21800.
(8) (R)-3-Hydroxy-3-methyl-2-oxopentanoate <=> (R)-2,3-Dihydroxy-3-methylpentanoate. (R)-2,3-Dihydroxy-3-methylpentanoate + NADP+ <=> (R)-3-Hydroxy-3-methyl-2-oxopentanoate + NADPH + H+ (R05068, EC 1.1.1.86). Catalysed by ketol-acid reductoisomerase: ambt_21800.
(9) (R)-2,3-Dihydroxy-3-methylpentanoate => (S)-3-Methyl-2-oxopentanoic acid. (R)-2,3-Dihydroxy-3-methylpentanoate <=> (S)-3-Methyl-2-oxopentanoic acid + H2O (R05070, EC 4.2.1.9). Catalysed by dihydroxy-acid dehydratase: ambt_21775.
(10) (S)-3-Methyl-2-oxopentanoic acid => L-Isoleucine. L-Isoleucine + 2-Oxoglutarate <=> (S)-3-Methyl-2-oxopentanoic acid + L-Glutamate (R02199, EC 2.6.1.42). Catalysed by branched-chain amino acid aminotransferase: ambt_21780.

## Reaction sequence 2
(1) 3-Methyl-2-oxobutanoic acid + Acetyl-CoA => alpha-Isopropylmalate. alpha-Isopropylmalate + CoA <=> Acetyl-CoA + 3-Methyl-2-oxobutanoic acid + H2O (R01213, EC 2.3.3.13). Catalysed by 2-isopropylmalate synthase: ambt_14000.
(2) alpha-Isopropylmalate <=> (2R,3S)-3-Isopropylmalate. alpha-Isopropylmalate <=> 2-Isopropylmaleate + H2O (R03968, EC 4.2.1.33). Catalysed by 3-isopropylmalate/(R)-2-methylmalate dehydratase large subunit: ambt_14010; 3-isopropylmalate/(R)-2-methylmalate dehydratase small subunit: leuD (ambt_14015). Then: (2R,3S)-3-Isopropylmalate <=> 2-Isopropylmaleate + H2O (R04001, EC 4.2.1.33). Catalysed by 3-isopropylmalate/(R)-2-methylmalate dehydratase large subunit: ambt_14010; 3-isopropylmalate/(R)-2-methylmalate dehydratase small subunit: leuD.
(3) (2R,3S)-3-Isopropylmalate => 4-Methyl-2-oxopentanoate. (2R,3S)-3-Isopropylmalate + NAD+ <=> (2S)-2-Isopropyl-3-oxosuccinate + NADH + H+ (R04426, EC 1.1.1.85). Catalysed by 3-isopropylmalate dehydrogenase: ambt_14005. Then: 4-Methyl-2-oxopentanoate + CO2 <=> (2S)-2-Isopropyl-3-oxosuccinate (R01652). Non-enzymatic.

## Reaction sequence 3 (genes listed for only part of it)
(1) Pyruvate => (R)-2-Methylmalate. Reaction R07399. No gene is listed for this step.
(2) (R)-2-Methylmalate => 2-Methylmaleate. (R)-2-Methylmalate <=> 2-Methylmaleate + H2O (R03896, EC 4.2.1.35). Catalysed by 3-isopropylmalate/(R)-2-methylmalate dehydratase large subunit: ambt_14010; 3-isopropylmalate/(R)-2-methylmalate dehydratase small subunit: leuD.
(3) 2-Methylmaleate => D-erythro-3-Methylmalate. 2-Methylmaleate + H2O <=> D-erythro-3-Methylmalate (R03898, EC 4.2.1.35). Catalysed by 3-isopropylmalate/(R)-2-methylmalate dehydratase large subunit: ambt_14010; 3-isopropylmalate/(R)-2-methylmalate dehydratase small subunit: leuD.
(4) D-erythro-3-Methylmalate => 2-Oxobutanoate. 2-Oxobutanoate + CO2 + NADH + H+ <=> D-erythro-3-Methylmalate + NAD+ (R00994, EC 1.1.1.85). Catalysed by 3-isopropylmalate dehydrogenase: ambt_14005.

## Further reactions
* L-Threonine => 2-Oxobutanoate. L-Threonine <=> 2-Oxobutanoate + Ammonia (R00996, EC 4.3.1.19). Catalysed by threonine dehydratase: ambt_21770.
* 3-Methyl-2-oxobutanoic acid <=> L-Valine. L-Valine + Pyruvate <=> 3-Methyl-2-oxobutanoic acid + L-Alanine (R01215, EC 2.6.1.66). Catalysed by alanine-synthesizing transaminase: ambt_09255.
* 3-Methyl-2-oxobutanoic acid => L-Valine. L-Valine + H2O + NAD+ <=> 3-Methyl-2-oxobutanoic acid + Ammonia + NADH + H+ (R01434, EC 1.4.1.9). Catalysed by leucine dehydrogenase: ambt_12985.
* (S)-3-Methyl-2-oxopentanoic acid => L-Isoleucine. L-Isoleucine + NAD+ + H2O <=> (S)-3-Methyl-2-oxopentanoic acid + Ammonia + NADH + H+ (R02196, EC 1.4.1.9). Catalysed by leucine dehydrogenase: ambt_12985.
* L-Leucine <=> 4-Methyl-2-oxopentanoate. L-Leucine + H2O + NAD+ <=> 4-Methyl-2-oxopentanoate + Ammonia + NADH + H+ (R01088, EC 1.4.1.9). Catalysed by leucine dehydrogenase: ambt_12985.
* L-Leucine <=> 4-Methyl-2-oxopentanoate. L-Leucine + 2-Oxoglutarate <=> 4-Methyl-2-oxopentanoate + L-Glutamate (R01090, EC 2.6.1.42). Catalysed by branched-chain amino acid aminotransferase: ambt_21780.

This pathway is Valine, leucine and isoleucine biosynthesis - Alteromonas naphthalenivorans.
KEGG pathway alt00290
Class: Metabolism > Amino acid metabolism

## Modules complete in this genome
* Valine/isoleucine biosynthesis, pyruvate => valine / 2-oxobutanoate => isoleucine (M00019)
* Isoleucine biosynthesis, threonine => 2-oxobutanoate => isoleucine (M00570)
* Leucine biosynthesis, 2-oxoisovalerate => 2-oxoisocaproate (M00432)
